Organism: Bombus impatiens. Proteins placed by automatic annotation (unreviewed entries).

Member: 3-hydroxyisobutyrate dehydrogenase (EC 1.1.1.31). Genes: LOC100748925 (A0A6P3DVL9)
  3-hydroxy-2-methylpropanoate + NAD(+) = 2-methyl-3-oxopropanoate + NADH + H(+) [RHEA:17681]
Member: 3-hydroxyisobutyryl-CoA hydrolase (EC 3.1.2.4). Genes: LOC105680333 (A0A6P3UMQ0)
  3-hydroxy-2-methylpropanoyl-CoA + H2O = 3-hydroxy-2-methylpropanoate + CoA + H(+) [RHEA:20888]

Pathway: L-valine degradation (amino-acid degradation) in Bombus impatiens.
